Organism: Pavo cristatus. Proteins placed by automatic annotation (unreviewed entries).

Sub-pathway: isocitrate from oxaloacetate
Step 1 of 2: citrate synthase (unknown stereospecificity) (EC 2.3.3.16); citrate (Si)-synthase (EC 2.3.3.1). Genes: ENSPSTG00000013594.1 (A0A8C9FQ25)
  oxaloacetate + acetyl-CoA + H2O = citrate + CoA + H(+) [RHEA:16845]
Step 2 of 2: aconitate hydratase (EC 4.2.1.3). Genes: ENSPSTG00000016427.1 (A0A8C9FZL2)
  citrate = D-threo-isocitrate [RHEA:10336]

Sub-pathway: succinate from succinyl-CoA (ligase route)
Step 1 of 1: succinate--CoA ligase (ADP-forming) (EC 6.2.1.5); succinate--CoA ligase (GDP-forming) (EC 6.2.1.4). Genes: SUCLG1 (A0A8C9FMP7)
  succinate + ATP + CoA = succinyl-CoA + ADP + phosphate [RHEA:17661]
  GTP + succinate + CoA = succinyl-CoA + GDP + phosphate [RHEA:22120]

Sub-pathway: fumarate from succinate (eukaryal route)
Step 1 of 1: succinate dehydrogenase (EC 1.3.5.1). Genes: ENSPSTG00000004494.1 (A0A8C9EV53)
  a quinone + succinate = fumarate + a quinol [RHEA:40523]
  (S)-malate + a quinone = enol-oxaloacetate + a quinol [RHEA:79831]
  (R)-malate + a quinone = enol-oxaloacetate + a quinol [RHEA:79827]
Step 1 of 1: succinate dehydrogenase (EC 1.3.5.1). Genes: ENSPSTG00000018665.1 (A0A8C9G9E7)
  a quinone + succinate = fumarate + a quinol [RHEA:40523]
  (S)-malate + a quinone = enol-oxaloacetate + a quinol [RHEA:79831]
  (R)-malate + a quinone = enol-oxaloacetate + a quinol [RHEA:79827]
  a ubiquinone + succinate = a ubiquinol + fumarate [RHEA:13713]

Sub-pathway: (S)-malate from fumarate
Step 1 of 1: fumarate hydratase (EC 4.2.1.2). Genes: ENSPSTG00000018659.1 (A0A8C9G609), ENSPSTG00000018559.1 (A0A8C9G656)
  (S)-malate = fumarate + H2O [RHEA:12460]

Not placed at a step:
Other members. Genes: ENSPSTG00000010623.1 (A0A8C9FEZ4)

Pathway: tricarboxylic acid cycle (carbohydrate metabolism) in Pavo cristatus.
